Hexose metabolism in Kiritimatiella glycovorans

Class: Carbohydrate metabolism. Proteins placed by automatic annotation (unreviewed entries).

Member: aldose 1-epimerase (EC 5.1.3.3). Genes: mro (L21SP4_00242, A0A0G3EFF9)
  alpha-D-glucose = beta-D-glucose [RHEA:10264]
